Protein lipoylation via exogenous pathway in Fundicoccus ignavus

Class: Protein modification. Proteins placed by automatic annotation (unreviewed entries).

Sub-pathway: protein N(6)-(lipoyl)lysine from lipoate
Step 1 of 2: lipoate--protein ligase (EC 6.3.1.20). Genes: GIY09_11165 (A0A6I2GI55)
  L-lysyl-[lipoyl-carrier protein] + (R)-lipoate + ATP = N(6)-[(R)-lipoyl]-L-lysyl-[lipoyl-carrier protein] + AMP + diphosphate + H(+) [RHEA:49288]
